A KEGG organism pathway
Organism: Rhizobium rhizogenes K84 (Prokaryotes > Bacteria > Alphaproteobacteria > Rhizobium)
Projected from a reference pathway through KEGG orthologs, so not all of it need apply to this organism.

## Reactions
* L-Glutamate => L-Glutamyl 5-phosphate. ATP + L-Glutamate <=> ADP + L-Glutamyl 5-phosphate (R00239, EC 2.7.2.11). Catalysed by glutamate 5-kinase: proB (Arad_4877).
* L-Glutamyl 5-phosphate => L-Glutamate 5-semialdehyde. L-Glutamate 5-semialdehyde + Orthophosphate + NADP+ <=> L-Glutamyl 5-phosphate + NADPH + H+ (R03313, EC 1.2.1.41). Catalysed by glutamate-5-semialdehyde dehydrogenase: proA (Arad_4878).

Name of this pathway: Carbapenem biosynthesis - Rhizobium rhizogenes K84
KEGG pathway ara00332
Class: Metabolism > Biosynthesis of other secondary metabolites
